L-arginine biosynthesis in Odoribacter laneus YIT 12061

Class: Amino-acid biosynthesis. Proteins placed by automatic annotation (unreviewed entries).

Sub-pathway: N(2)-acetyl-L-ornithine from L-glutamate
Step 2 of 4: acetylglutamate kinase (EC 2.7.2.8). Genes: argB (HMPREF9449_02273, H1DIP4)
  N-acetyl-L-glutamate + ATP = N-acetyl-L-glutamyl 5-phosphate + ADP [RHEA:14629]
Step 3 of 4: N-acetyl-gamma-glutamyl-phosphate reductase (EC 1.2.1.38). Genes: argC (HMPREF9449_02275, H1DIP6)
  N-acetyl-L-glutamate 5-semialdehyde + phosphate + NADP(+) = N-acetyl-L-glutamyl 5-phosphate + NADPH + H(+) [RHEA:21588]

Sub-pathway: carbamoyl phosphate from bicarbonate
Step 1 of 1: carbamoyl-phosphate synthase (glutamine-hydrolyzing) (EC 6.3.5.5). Genes: carA (HMPREF9449_02436, H1DJ57)
  hydrogencarbonate + L-glutamine + 2 ATP + H2O = carbamoyl phosphate + L-glutamate + 2 ADP + phosphate + 2 H(+) [RHEA:18633]
  L-glutamine + H2O = L-glutamate + NH4(+) [RHEA:15889]

Sub-pathway: L-arginine from L-ornithine and carbamoyl phosphate
Step 3 of 3: argininosuccinate lyase (EC 4.3.2.1). Genes: argH (HMPREF9449_02271, H1DIP2)
  2-(N(omega)-L-arginino)succinate = fumarate + L-arginine [RHEA:24020]

Not placed at a step:
Other members. Genes: HMPREF9449_02276 (H1DIP7), argR (HMPREF9449_02435, H1DJ56)
